Riboflavin/FAD biosynthesis in Sulfurovum NBC37-1

Genome GCF_000010345.1 (Campylobacterota); 7 of 12 orthologous groups present.

- ribA, GTP cyclohydrolase II (COG0807; EC 3.5.4.25): SUN_RS05885 (WP_011980829.1, 343 aa), SUN_RS10830 (WP_012083855.1, 193 aa)
- RibD1, Diaminohydroxyphosphoribosylaminopyrimidine deaminase (COG0117; EC 3.5.4.26): SUN_RS10205 (WP_012083731.1, 330 aa)
- RibD2, 5-amino-6-(5-phosphoribosylamino)uracil reductase (COG1985; EC 1.1.1.193): SUN_RS10205 (WP_012083731.1, 330 aa)
- RibB, 3,4-dihydroxy-2-butanone 4-phosphate synthase (COG0108; EC 4.1.99.12): SUN_RS05885 (WP_011980829.1, 343 aa)
- RibE, 6,7-dimethyl-8-ribityllumazine synthase (COG0054; EC 2.5.1.78): SUN_RS09940 (WP_012083684.1, 156 aa)
- RibC, Riboflavin synthase (COG0307; EC 2.5.1.9): SUN_RS01080 (WP_011979898.1, 205 aa)
- RibF1, FAD synthase (COG0196; EC 2.7.7.2): SUN_RS02390 (WP_011980156.1, 273 aa)
Not found in this genome: gch3 (COG2429), ArfB (COG1402), RibCA (COG1731), RifK (COG1339), RibL (COG0615)
